A KEGG organism pathway
Organism: Thiosulfatimonas sediminis (Prokaryotes > Bacteria > other Gammaproteobacteria > Thiosulfatimonas)
Derived from the reference map by orthology, which does not show that the pathway is active here.

Reaction sequence 1 (genes listed for only part of it):
Step 1: GTP => 2,5-Diamino-6-(5-phospho-D-ribosylamino)pyrimidin-4(3H)-one. GTP + 4 H2O <=> Formate + 2,5-Diamino-6-(5-phospho-D-ribosylamino)pyrimidin-4(3H)-one + 2 Orthophosphate (R00425, EC 3.5.4.25). Catalysed by 3,4-dihydroxy 2-butanone 4-phosphate synthase / GTP cyclohydrolase II: ribB (THMIRHAS_10750).
Step 2: 2,5-Diamino-6-(5-phospho-D-ribosylamino)pyrimidin-4(3H)-one => 5-Amino-6-(5'-phosphoribosylamino)uracil. 2,5-Diamino-6-(5-phospho-D-ribosylamino)pyrimidin-4(3H)-one + H2O <=> 5-Amino-6-(5'-phosphoribosylamino)uracil + Ammonia (R03459, EC 3.5.4.26). Catalysed by diaminohydroxyphosphoribosylaminopyrimidine deaminase / 5-amino-6-(5-phosphoribosylamino)uracil reductase: THMIRHAS_10730.
Step 3: 5-Amino-6-(5'-phosphoribosylamino)uracil => 5-Amino-6-(5'-phospho-D-ribitylamino)uracil. 5-Amino-6-(5'-phospho-D-ribitylamino)uracil + NADP+ <=> 5-Amino-6-(5'-phosphoribosylamino)uracil + NADPH + H+ (R03458, EC 1.1.1.193). Catalysed by diaminohydroxyphosphoribosylaminopyrimidine deaminase / 5-amino-6-(5-phosphoribosylamino)uracil reductase: THMIRHAS_10730.
Step 4: 5-Amino-6-(5'-phospho-D-ribitylamino)uracil => 5-Amino-6-(1-D-ribitylamino)uracil. Reaction R07280. No gene is listed for this step.
Step 5: New starting compound: D-Ribulose 5-phosphate => L-3,4-Dihydroxybutan-2-one 4-phosphate. D-Ribulose 5-phosphate <=> L-3,4-Dihydroxybutan-2-one 4-phosphate + Formate (R07281, EC 4.1.99.12). Catalysed by 3,4-dihydroxy 2-butanone 4-phosphate synthase / GTP cyclohydrolase II: ribB.
Step 6: 5-Amino-6-(1-D-ribitylamino)uracil + L-3,4-Dihydroxybutan-2-one 4-phosphate => 6,7-Dimethyl-8-(D-ribityl)lumazine. 5-Amino-6-(1-D-ribitylamino)uracil + L-3,4-Dihydroxybutan-2-one 4-phosphate <=> 6,7-Dimethyl-8-(D-ribityl)lumazine + 2 H2O + Orthophosphate (R04457, EC 2.5.1.78). Catalysed by 6,7-dimethyl-8-ribityllumazine synthase: ribH (THMIRHAS_10760).
Step 7: 6,7-Dimethyl-8-(D-ribityl)lumazine => Riboflavin. 2 6,7-Dimethyl-8-(D-ribityl)lumazine <=> Riboflavin + 5-Amino-6-(1-D-ribitylamino)uracil (R00066, EC 2.5.1.9). Catalysed by riboflavin synthase: THMIRHAS_10740.
Step 8: Riboflavin => FMN. ATP + Riboflavin <=> ADP + FMN (R00549, EC 2.7.1.26). Catalysed by riboflavin kinase / FMN adenylyltransferase: ribF (THMIRHAS_20770).
Step 9: FMN => FAD. ATP + FMN <=> Diphosphate + FAD (R00161, EC 2.7.7.2). Catalysed by riboflavin kinase / FMN adenylyltransferase: ribF.

Further reactions:
- Dimethylallyl diphosphate => Dimethylallyl phosphate. Dimethylallyl diphosphate + H2O <=> Dimethylallyl phosphate + Orthophosphate (R12896, EC 3.6.1.-). Catalysed by ADP-ribose diphosphatase: aspP (THMIRHAS_13500).

This pathway is Riboflavin metabolism - Thiosulfatimonas sediminis.
KEGG pathway tse00740
Class: Metabolism > Metabolism of cofactors and vitamins
